# Caprolactam degradation - Shewanella woodyi
KEGG pathway swd00930
Organism: Shewanella woodyi (Prokaryotes > Bacteria > other Gammaproteobacteria > Shewanella)
Projected from a reference pathway through KEGG orthologs, so not all of it need apply to this organism.
Class: Metabolism > Xenobiotics biodegradation and metabolism

[Reactions]
  epsilon-Caprolactone => 6-Hydroxyhexanoic acid. epsilon-Caprolactone + H2O <=> 6-Hydroxyhexanoic acid (R03751, EC 3.1.1.17). Catalysed by gluconolactonase: Swoo_3940.
  5-Carboxy-2-pentenoyl-CoA => (3S)-3-Hydroxyadipyl-CoA. 5-Carboxy-2-pentenoyl-CoA + H2O <=> (3S)-3-Hydroxyadipyl-CoA (R06942, EC 4.2.1.17). Catalysed by 3-hydroxyacyl-CoA dehydrogenase / enoyl-CoA hydratase / 3-hydroxybutyryl-CoA epimerase: Swoo_3026; 3-hydroxyacyl-CoA dehydrogenase / enoyl-CoA hydratase / 3-hydroxybutyryl-CoA epimerase / enoyl-CoA isomerase: Swoo_0021.
  (3S)-3-Hydroxyadipyl-CoA => 3-Oxoadipyl-CoA. (3S)-3-Hydroxyadipyl-CoA + NAD+ <=> 3-Oxoadipyl-CoA + NADH + H+ (R06941, EC 1.1.1.35). Catalysed by 3-hydroxyacyl-CoA dehydrogenase / enoyl-CoA hydratase / 3-hydroxybutyryl-CoA epimerase: Swoo_3026; 3-hydroxyacyl-CoA dehydrogenase / enoyl-CoA hydratase / 3-hydroxybutyryl-CoA epimerase / enoyl-CoA isomerase: Swoo_0021.

[Compounds on the reference map, across all species]
Cyclohexanone; Cyclohexylamine; Cyclohexanol; 2-Hydroxycyclohexan-1-one; N-(6-Aminohexanoyl)-6-aminohexanoate; epsilon-Caprolactone; 3-Oxoadipyl-CoA; 6-Aminohexanoate; Cyclohexylsulfamate; 6-Hydroxyhexan-6-olide; trans-1,2-Cyclohexanediol; 1,8-Diazacyclotetradecane-2,9-dione; Adipate semialdehyde; 6-Hydroxyhexanoic acid; Adipate; Cyclohexane-1,2-dione; epsilon-Caprolactam; Cyclohexane; N-Cyclohexylformamide; Cyclohexyl isocyanide; cis-1,2-Cyclohexanediol; Adipyl-CoA; 5-Carboxy-2-pentenoyl-CoA; (3S)-3-Hydroxyadipyl-CoA; [N-(6-Aminohexanoyl)]n; 6-Aminohexanoate cyclic oligomer

[Related pathways]
  Benzoate degradation
